# Base excision repair - Cordyceps militaris
KEGG pathway cmt03410
Organism: Cordyceps militaris (Eukaryotes > Fungi > Ascomycetes > Sordariomycetes)
The steps and any description are KEGG's general ones. This genome's genes are matched to them by orthology.
Class: Genetic Information Processing > Replication and repair

Genes:
* CCM_02234: N-glycosylase/DNA lyase [K03660; EC 3.2.2.-, 4.2.99.18]
* CCM_07149: HhH-GPD family base excision DNA repair protein [K10773; EC 3.2.2.-, 4.2.99.18]
* CCM_09036: DNA repair protein Ntg1, putative [K10773; EC 3.2.2.-, 4.2.99.18]
* CCM_05479: uracil-DNA glycosylase [K03648; EC 3.2.2.27]
* CCM_09350: A/G-specific adenine glycosylase [K03575; EC 3.2.2.31]
* CCM_05432: mismatch-specific thymine-DNA glycosylase, putative [K20813; EC 3.2.2.29]
* CCM_06661: DNA-(apurinic or apyrimidinic site) lyase [K10771; EC 3.1.11.2]
* CCM_08596: DNA kinase/phosphatase Pnk1 [K08073; EC 3.1.3.32, 2.7.1.78]
* CCM_04324: tyrosyl-DNA phosphodiesterase [K10862; EC 3.1.4.-]
* CCM_07987: poly polymerase 2 ADP-ribosyltransferase 2 [K10798, K28005; EC 2.4.2.-, 2.4.2.30]
* CCM_07551: DNA polymerase gamma [K02332; EC 2.7.7.7]
* CCM_01383: DNA polymerase delta catalytic subunit [K02327; EC 2.7.7.7]
* CCM_01394: DNA polymerase delta subunit 2 [K02328]
* CCM_00426: DNA polymerase subunit Cdc27 [K03504]
* CCM_00218: DNA polymerase delta subunit [K03505]
* CCM_01023: DNA polymerase epsilon [K02324; EC 2.7.7.7]
* CCM_05554: DNA polymerase epsilon subunit B, putative [K02325; EC 2.7.7.7]
* CCM_07014: CBF/NF-Y family transcription factor, putative [K02326; EC 2.7.7.7]
* CCM_04733: CBF/NF-Y family transcription factor, putative [K03506; EC 2.7.7.7]
* CCM_05944: proliferating cell nuclear antigen [K04802]
* CCM_00861: DNA replication factor C subunit Rfc1, putative [K10754]
* CCM_07770: activator 1 37 kDa subunit [K10755]
* CCM_07044: activator 1 41 kDa subunit [K10755]
* CCM_00248: activator 1 subunit 3 [K10756]
* CCM_00859: replication factor C subunit 5 [K10756]
* CCM_03806: DNA-repair protein rad2 [K04799; EC 3.1.-.-]
* CCM_01054: DNA ligase (Polydeoxyribonucleotide synthase) [K10747; EC 6.5.1.1, 6.5.1.6, 6.5.1.7]
* CCM_04515: formamidopyrimidine-DNA glycosylase, putative [K10563; EC 3.2.2.23, 4.2.99.18]
* CCM_03708: DNA-3-methyladenine glycosylase, putative [K01247; EC 3.2.2.21]
